Phytohormone action > brassinosteroid > biosynthesis > steroid 3-dehydrogenase (CPD)
Oryza sativa ssp. indica, MapMan bin assignment (PLAZA 5.0)

Identifier: 11.3.1.2
Parent bin: Phytohormone action > brassinosteroid > biosynthesis

Genes assigned to this bin (2):
- OsR498G1119403200.01
- OsR498G1220910200.01
